Organism: Sphaerotilus natans subsp. natans DSM 6575. Proteins placed by automatic annotation (unreviewed entries).

Sub-pathway: 1-deoxy-D-xylulose 5-phosphate from D-glyceraldehyde 3-phosphate and pyruvate
Step 1 of 1: 1-deoxy-D-xylulose-5-phosphate synthase (EC 2.2.1.7). Genes: dxs (X805_11490, A0A059KQD1)
  D-glyceraldehyde 3-phosphate + pyruvate + H(+) = 1-deoxy-D-xylulose 5-phosphate + CO2 [RHEA:12605]

Pathway: 1-deoxy-D-xylulose 5-phosphate biosynthesis (metabolic intermediate biosynthesis) in Sphaerotilus natans subsp. natans DSM 6575.
